FAD biosynthesis in Paracidovorax avenae ATCC 19860

Class: Cofactor biosynthesis. Proteins placed by automatic annotation (unreviewed entries).

Sub-pathway: FAD from FMN
Step 1 of 1: FAD synthase (EC 2.7.7.2); riboflavin kinase (EC 2.7.1.26). Genes: Acav_3319 (F0Q9W1)
  FMN + ATP + H(+) = FAD + diphosphate [RHEA:17237]
  riboflavin + ATP = FMN + ADP + H(+) [RHEA:14357]
